Lipid metabolism > lipid degradation > phospholipase activities > phospholipase A2 activities > phospholipase A2 (pPLA2-I)
Petunia axillaris, MapMan bin assignment (PLAZA 5.0)

Identifier: 5.7.2.2.2
Parent bin: Lipid metabolism > lipid degradation > phospholipase activities > phospholipase A2 activities

Genes assigned to this bin (1):
- Peaxi162Scf00262g00059
